Toll and Imd signaling pathway - Temnothorax americanus
KEGG pathway tame04624
Organism: Temnothorax americanus (Eukaryotes > Animals > Insects > Hymenoptera)
Projected from a reference pathway through KEGG orthologs, so not all of it need apply to this organism.
Only part of this genome's gene assignments is listed here.
Class: Organismal Systems > Immune system

[Interactions and regulation (reference wiring, genes placed by orthology)]
  Tub binds Myd88 and Pll.
  Duox/143894063 [DUOX] activates Hydrogen peroxide.
  Mekk1 activates Lic by phosphorylation.
  Lic activates 143904879 [P38] by phosphorylation.
  143904879 [P38] activates Atf-2 by phosphorylation.
  Eff binds Uev1a and Diap2.
  Uev1a binds 143895168 [UBE2N].
  Diap2 binds 143895168 [UBE2N].
  Diap2 binds Dredd (ubiquitination).
  Dredd binds Fadd.
  143898759 [MAP3K7] activates 143903809 [MAP2K7] by phosphorylation.
  143898759 [MAP3K7] binds Tab2.
  143903809 [MAP2K7] activates Bsk by phosphorylation.
  Ikkbeta activates Rel by phosphorylation.
  Casp inhibits Rel.

[Genes]
  Fadd (143907244): FAS-associated death domain protein [K02373]
  Rel (143901450): nuclear factor NF-kappa-B p105 subunit [K02580]
  Slmb (143908388): F-box and WD-40 domain protein 1/11 [K03362]
  Dredd (143903231): caspase 8 [K04398; EC 3.4.22.61]
  Tab2 (143900884): TAK1-binding protein 2 [K04404]
  143898759: mitogen-activated protein kinase kinase kinase 7 [K04427; EC 2.7.11.25]
  Mekk1 (143897456): mitogen-activated protein kinase kinase kinase 4 [K04428; EC 2.7.11.25]
  143903809: mitogen-activated protein kinase kinase 7 [K04431; EC 2.7.12.2]
  Lic (143898062): mitogen-activated protein kinase kinase 3 [K04432; EC 2.7.12.2]
  Bsk (143903779): mitogen-activated protein kinase 8/9/10 (c-Jun N-terminal kinase) [K04440; EC 2.7.11.24]
  143904879: p38 MAP kinase [K04441; EC 2.7.11.24]
  Jra (143904912): transcription factor AP-1 [K04448]
  Atf-2 (143894521): cyclic AMP-dependent transcription factor ATF-2 [K04450]
  Myd88 (143900196): myeloid differentiation primary response protein MyD88 [K04729]
  Pll (143899605): interleukin-1 receptor-associated kinase 1 [K04730; EC 2.7.11.1]
  Tub (143896707): interleukin-1 receptor-associated kinase 4 [K04733; EC 2.7.11.1]
  Eff (143904247): ubiquitin-conjugating enzyme E2 D [K06689; EC 2.3.2.23]
  Ikkbeta (143906856): inhibitor of nuclear factor kappa-B kinase subunit beta [K07209; EC 2.7.11.10]
  Kay (143899495): fos-like antigen, invertebrate [K09031]
  Dl (143904961): c-Rel proto-oncogene protein [K09254]
  143895168: ubiquitin-conjugating enzyme E2 N [K10580; EC 2.3.2.23]
  Uev1a (143903352): ubiquitin-conjugating enzyme E2 variant [K10704]
  143894063: dual oxidase [K13411; EC 1.6.3.1, 1.11.1.-]
  Duox (143900542): dual oxidase [K13411; EC 1.6.3.1, 1.11.1.-]
  Diap2 (143894287): baculoviral IAP repeat-containing protein 2/3 [K16060]
  143907814: serine protease persephone [K20671; EC 3.4.21.-]
  Spz5 (143901789): spatzle 5 Toll-1 receptor [K20694]
  143900283: gram-negative bacteria-binding protein 1 [K20697]
  Casp (143900425): FAS-associated factor 1 [K20703]
